# Hepatocellular carcinoma - Vicugna pacos (alpaca)
KEGG pathway vpc05225
Organism: Vicugna pacos (alpaca) (Eukaryotes > Animals > Mammals > Artiodactyla)
The steps and any description are KEGG's general ones. This genome's genes are matched to them by orthology.
Class: Human Diseases > Cancer: specific types

Interactions and regulation (reference wiring, genes placed by orthology):
* Key: -> activation, -| inhibition, => induced expression, =| repressed expression, --- binding, -+- dissociation, ..> indirect effect, -/- lost interaction, ... state change.
* TGFA -> EGFR
* EGFR -> SHC1 group (SHC1, SHC2, SHC3, SHC4); PIK3CD group (PIK3CD, PIK3CB, PIK3CA, PIK3R1, PIK3R3, PIK3R2)
* EGFR -> PLCG1/PLCG2 (indirect effect)
* SHC1 group -> GRB2
* GRB2 -> SOS2/SOS1
* SOS2/SOS1 -> HRAS/KRAS/NRAS
* HRAS/KRAS/NRAS -> ARAF/BRAF/RAF1
* ARAF/BRAF/RAF1 -> MAP2K1/MAP2K2 (phosphorylation)
* MAP2K1/MAP2K2 -> MAPK1/MAPK3 (phosphorylation)
* PLCG1/PLCG2 -> D-myo-Inositol 1,4,5-trisphosphate; Diacylglycerol
* Diacylglycerol -> PRKCA/PRKCB/PRKCG
* PIK3CD group -> Phosphatidylinositol-3,4,5-trisphosphate
* Phosphatidylinositol-3,4,5-trisphosphate -> AKT1/AKT3/AKT2
* AKT1/AKT3/AKT2 -> MTOR (indirect effect)
* AKT1/AKT3/AKT2 -| BAD
* BAD -| BCL2L1
* MTOR -> RPS6KB1/RPS6KB2
* Calcium cation -> PRKCA/PRKCB/PRKCG
* RB1 -/- E2F1/E2F2/E2F3
* IGF2 -> IGF1R
* IGF1R -> SHC1 group; PIK3CD group
* TERT -> DNA
* PTEN -/- Phosphatidylinositol-3,4,5-trisphosphate
* TP53 -/- CDKN1A; GADD45A/GADD45B/GADD45G; BAX; BAK1; DDB2; POLK
* the complex of CDK4/CDK6 + CCND1 phosphorylates RB1
* RB1 -+- E2F1/E2F2/E2F3
* TGFB1/TGFB2/TGFB3 -> the complex of TGFBR1 + TGFBR2
* the complex of TGFBR1 + TGFBR2 -/- SMAD2/SMAD3
* SMAD2/SMAD3 --- SMAD4
* WNT1 group (WNT1, WNT2B, WNT2, WNT3, WNT3A, WNT4, WNT5B, WNT5A, WNT6, WNT7A, WNT9A, WNT9B, WNT10A, WNT10B, WNT11, WNT16) -> the complex of LRP5/LRP6 + FZD1 group (FZD1, FZD7, FZD2, FZD3, FZD4, FZD8, FZD5, FZD6, FZD10, FZD9)
* FZD1 group -> DVL2/DVL3
* DVL2/DVL3 --- FRAT1
* DVL2/DVL3 -| GSK3B
* Superoxide -| KEAP1
* KEAP1 -| NFE2L2
* Acrolein -| KEAP1
* Hydroperoxyl radical -| KEAP1
* 4-Hydroxynonenal -| KEAP1
* the complex of AXIN1/AXIN2 + APC + GSK3B -| the complex of CSNK1A1/102534728 [CSNK1A] + CTNNB1 (phosphorylation)
* Hydrogen peroxide -| KEAP1
* Nitric oxide -| KEAP1
* CTNNB1 -> TCF7 group (TCF7, TCF7L1, TCF7L2, LEF1)
* TCF7 group => MYC; CCND1
* Hydroxyl radical -| KEAP1
* NFE2L2 => HMOX1; NQO1; GSTA4 group (GSTA4, GSTO1, MGST2, MGST3, MGST1, GSTP1, 102525826 [GST], 102526214 [GST], 102526650 [GST], 102527093 [GST], 102527515 [GST], 102527951 [GST], 102528032 [GST], 102531210 [GST], 102532740 [GST], 102533256 [GST], 107034286 [GST], 116277920 [GST], 102538267 [GSTP], 102541613 [GSTP]); TXNRD2/TXNRD3/TXNRD1
* HGF -> MET
* MET -> GRB2; GAB1
* GAB1 -> PIK3CD group
* AKT1/AKT3/AKT2 -| BAD (phosphorylation)
* the complex of ARID1B/ARID1A + ACTG1 group (ACTG1, ACTB, 102527650 [ACTB_G1], 102532595 [ACTB_G1], 102535408 [ACTB_G1], 102535619 [ACTB_G1], 102541205 [ACTB_G1], 107032833 [ACTB_G1]) + PHF10/DPF3/DPF1 + ACTL6A/ACTL6B + SMARCD3/SMARCD2/SMARCD1 + SMARCE1 --- the complex of SMARCB1 + SMARCC1/SMARCC2 + SMARCA4/SMARCA2
* the complex of SMARCB1 + SMARCC1/SMARCC2 + SMARCA4/SMARCA2 --- the complex of ARID2 + PBRM1 + SMARCE1 + BRD7 + ACTG1 group + ACTL6A/ACTL6B + SMARCD3/SMARCD2/SMARCD1 + PHF10/DPF3/DPF1

Genes:
* WNT2B (102525166): wingless-type MMTV integration site family, member 2 [K00182]
* WNT2 (102528414): wingless-type MMTV integration site family, member 2 [K00182]
* WNT3 (102525983): wingless-type MMTV integration site family, member 3 [K00312]
* WNT3A (102526422): wingless-type MMTV integration site family, member 3 [K00312]
* NQO1 (102544127): NAD(P)H dehydrogenase [quinone] 1 isoform X1 [K00355; EC 1.6.5.2]
* WNT4 (102531165): wingless-type MMTV integration site family, member 4 [K00408]
* WNT5B (102538268): wingless-type MMTV integration site family, member 5 [K00444]
* WNT5A (102541246): wingless-type MMTV integration site family, member 5 [K00444]
* WNT6 (102527223): wingless-type MMTV integration site family, member 6 [K00445]
* HMOX1 (102535912): heme oxygenase 1 [K00510; EC 1.14.14.18]
* WNT7A (102539996): wingless-type MMTV integration site family, member 7 [K00572]
* 102525826: glutathione S-transferase theta-1 isoform X2 [K00799; EC 2.5.1.18]
* 102526214: glutathione S-transferase theta-4 isoform X2 [K00799; EC 2.5.1.18]
* 102526650: glutathione S-transferase Mu 4 isoform X1 [K00799; EC 2.5.1.18]
* 102527093: glutathione S-transferase Mu 1-like [K00799; EC 2.5.1.18]
* 102527515: glutathione S-transferase Mu 1 isoform X2 [K00799; EC 2.5.1.18]
* GSTA4 (102527773): glutathione S-transferase A4 [K00799; EC 2.5.1.18]
* 102527951: glutathione S-transferase Mu 3 [K00799; EC 2.5.1.18]
* 102528032: glutathione S-transferase alpha-4-like [K00799; EC 2.5.1.18]
* 102531210: glutathione S-transferase Mu 1-like isoform X1 [K00799; EC 2.5.1.18]
* 102532740: glutathione S-transferase omega-2 isoform X1 [K00799; EC 2.5.1.18]
* GSTO1 (102533152): glutathione S-transferase omega-1 [K00799; EC 2.5.1.18]
* 102533256: glutathione S-transferase alpha M14 [K00799; EC 2.5.1.18]
* MGST2 (102538301): microsomal glutathione S-transferase 2 [K00799; EC 2.5.1.18]
* MGST3 (102541395): microsomal glutathione S-transferase 3 [K00799; EC 2.5.1.18]
* MGST1 (102541787): microsomal glutathione S-transferase 1 [K00799; EC 2.5.1.18]
* 107034286: glutathione S-transferase-like [K00799; EC 2.5.1.18]
* 116277920: glutathione S-transferase A1 isoform X1 [K00799; EC 2.5.1.18]
* PIK3CD (102524821): phosphatidylinositol 4,5-bisphosphate 3-kinase catalytic subunit delta isoform [K00922; EC 2.7.1.153]
* PIK3CB (102540289): phosphatidylinositol 4,5-bisphosphate 3-kinase catalytic subunit beta isoform [K00922; EC 2.7.1.153]
* PIK3CA (102543068): phosphatidylinositol 4,5-bisphosphate 3-kinase catalytic subunit alpha isoform [K00922; EC 2.7.1.153]
* WNT9A (102527455): wingless-type MMTV integration site family, member 9 [K01064]
* WNT9B (102539386): wingless-type MMTV integration site family, member 9 [K01064]
* PTEN (102530539): phosphatidylinositol 3,4,5-trisphosphate 3-phosphatase and dual-specificity protein phosphatase PTEN [K01110; EC 3.1.3.16, 3.1.3.48, 3.1.3.67]
* PLCG1 (102542680): 1-phosphatidylinositol 4,5-bisphosphate phosphodiesterase gamma-1 isoform X1 [K01116; EC 3.1.4.11]
* WNT10A (102526964): wingless-type MMTV integration site family, member 10 [K01357]
* WNT10B (102535141): wingless-type MMTV integration site family, member 10 [K01357]
* WNT11 (102536488): wingless-type MMTV integration site family, member 11 [K01384]
* WNT16 (102529643): wingless-type MMTV integration site family, member 16 [K01558]
* APC (102536812): adenomatosis polyposis coli protein [K02085]
* CDK4 (102532580): cyclin-dependent kinase 4 isoform X1 [K02089; EC 2.7.11.22]
* CDK6 (102538603): cyclin-dependent kinase 6 [K02091; EC 2.7.11.22]
* CTNNB1 (102544568): catenin beta-1 [K02105]
* AXIN1 (102533258): axin 1 [K02157]
* BAD (102538813): bcl2-associated agonist of cell death isoform X2 [K02158]
* BAX (102543566): apoptosis regulator BAX isoform X1 [K02159]
* FZD2 (102544741): frizzled-2 [K02235]
* FZD3 (102532915): frizzled-3 [K02329]
* DVL2 (102538407): segment polarity protein dishevelled [K02353]
* DVL3 (102542594): segment polarity protein dishevelled [K02353]
* FZD4 (102534783): frizzled-4 [K02354]
* FZD8 (102535832): LOW QUALITY PROTEIN: frizzled-8 [K02375]
* FZD5 (102543719): frizzled-5 [K02375]
* FZD6 (102533606): frizzled-6 [K02376]
* FZD1 (102535683): frizzled-1 [K02432]
* FZD7 (102544236): LOW QUALITY PROTEIN: frizzled-7 [K02432]
* TCF7 (102537589): LOW QUALITY PROTEIN: transcription factor 7 [K02620]
* PIK3R1 (102532395): phosphatidylinositol 3-kinase regulatory subunit alpha isoform X1 [K02649]
* PIK3R3 (102536225): phosphoinositide-3-kinase regulatory subunit alpha/beta/delta [K02649]
* PIK3R2 (102536302): phosphatidylinositol 3-kinase regulatory subunit beta [K02649]
* PRKCA (102541926): protein kinase C alpha type isoform X2 [K02677; EC 2.7.11.13]
* HRAS (102525363): GTPase HRas isoform X1 [K02833]
* FZD10 (102538933): frizzled-10 [K02842]
* FZD9 (102544042): frizzled-9 [K02842]
* LRP5 (102526980): low density lipoprotein receptor-related protein 5/6 [K03068]
* LRP6 (102533390): low density lipoprotein receptor-related protein 5/6 [K03068]
* FRAT1 (102534188): frequently rearranged in advanced T-cell lymphomas 1 [K03069]
* GSK3B (102539918): glycogen synthase kinase-3 beta isoform X1 [K03083; EC 2.7.11.26]
* SOS2 (102541429): son of sevenless homolog 2 [K03099]
* SOS1 (102543818): son of sevenless homolog 1 isoform X1 [K03099]
* WNT1 (102535386): wingless-type MMTV integration site family, member 1 [K03209]
* POLK (102543754): DNA polymerase kappa isoform X1 [K03511; EC 2.7.7.7]
* EGFR (102538051): LOW QUALITY PROTEIN: epidermal growth factor receptor [K04361; EC 2.7.10.1]
* GRB2 (102532895): growth factor receptor-bound protein 2 [K04364]
* BRAF (102528789): serine/threonine-protein kinase B-raf isoform X1 [K04365; EC 2.7.11.1]
* RAF1 (102543308): RAF proto-oncogene serine/threonine-protein kinase isoform X1 [K04366; EC 2.7.11.1]
* MAP2K1 (102530118): dual specificity mitogen-activated protein kinase kinase 1 [K04368; EC 2.7.12.2]
* MAP2K2 (102534668): dual specificity mitogen-activated protein kinase kinase 2 [K04369; EC 2.7.12.2]
* MAPK1 (102528720): mitogen-activated protein kinase 1 [K04371; EC 2.7.11.24]
* MAPK3 (102536713): mitogen-activated protein kinase 3 [K04371; EC 2.7.11.24]
* MYC (102541072): myc proto-oncogene protein [K04377]
* AXIN2 (102543097): axin 2 [K04385]
* TGFBR2 (102529547): TGF-beta receptor type-2 isoform X1 [K04388; EC 2.7.11.30]
* GADD45A (102529235): growth arrest and DNA damage-inducible protein GADD45 alpha isoform X1 [K04402]
* GADD45B (102540823): growth arrest and DNA damage-inducible protein GADD45 beta [K04402]
* GADD45G (102544589): growth arrest and DNA damage-inducible protein GADD45 gamma-like [K04402]
* TP53 (102530959): cellular tumor antigen p53 [K04451]
* AKT1 (102526860): RAC-alpha serine/threonine-protein kinase isoform X1 [K04456; EC 2.7.11.1]
* AKT3 (102542031): RAC-gamma serine/threonine-protein kinase isoform X1 [K04456; EC 2.7.11.1]
* AKT2 (102546009): RAC-beta serine/threonine-protein kinase isoform X1 [K04456; EC 2.7.11.1]
* TCF7L1 (102525926): transcription factor 7-like 1 [K04490]
* TCF7L2 (102525508): transcription factor 7-like 2 isoform X3 [K04491]
* LEF1 (102541243): lymphoid enhancer-binding factor 1 isoform X4 [K04492]
* SMAD2 (102538474): mothers against decapentaplegic homolog 2 isoform X1 [K04500]
* SMAD4 (102532183): mothers against decapentaplegic homolog 4 [K04501]
* CCND1 (102529872): G1/S-specific cyclin-D1 [K04503]
* BCL2L1 (102530957): bcl-2-like protein 1 isoform X1 [K04570]
* TGFBR1 (102526363): TGF-beta receptor type-1 isoform X1 [K04674; EC 2.7.11.30]
* RPS6KB1 (102538050): ribosomal protein S6 kinase beta-1 isoform X1 [K04688; EC 2.7.11.1]
* RPS6KB2 (102544969): ribosomal protein S6 kinase beta-2 [K04688; EC 2.7.11.1]
* IGF1R (102535933): insulin-like growth factor 1 receptor [K05087; EC 2.7.10.1]
* MET (102538354): hepatocyte growth factor receptor isoform X3 [K05099; EC 2.7.10.1]
* HGF (102532383): hepatocyte growth factor [K05460]
* NFE2L2 (102533851): nuclear factor erythroid 2-related factor 2 [K05638]
* ACTG1 (102526754): actin, cytoplasmic 2 [K05692]
* 102527650: actin, cytoplasmic 1-like [K05692]
* 102532595: actin, cytoplasmic 1-like [K05692]
* ACTB (102534524): actin, cytoplasmic 1 [K05692]
* 102535408: actin, cytoplasmic 1-like [K05692]
* 102535619: actin, cytoplasmic 1-like [K05692]
* 102541205: actin, cytoplasmic 1-like [K05692]
* 107032833: actin, cytoplasmic 1-like [K05692]
* PLCG2 (102540897): 1-phosphatidylinositol 4,5-bisphosphate phosphodiesterase gamma-2 isoform X1 [K05859; EC 3.1.4.11]
* SHC1 (102526482): SHC-transforming protein 1 isoform X1 [K06279]
* RB1 (102545797): LOW QUALITY PROTEIN: retinoblastoma-associated protein [K06618]
* E2F3 (102539538): transcription factor E2F3 isoform X1 [K06620]
* CDKN1A (102538980): cyclin-dependent kinase inhibitor 1 isoform X2 [K06625]
* MTOR (102529880): LOW QUALITY PROTEIN: serine/threonine-protein kinase mTOR [K07203; EC 2.7.11.1]
* KRAS (102529990): GTPase KRas isoform X2 [K07827]
* NRAS (102534785): GTPase NRas [K07828]
* TGFA (102525265): protransforming growth factor alpha [K08774]
* ARAF (102529339): serine/threonine-protein kinase A-Raf isoform X1 [K08845; EC 2.7.11.1]
* 102534728: LOW QUALITY PROTEIN: casein kinase I-like [K08957; EC 2.7.11.1]
* CSNK1A1 (102543717): casein kinase I isoform X1 [K08957; EC 2.7.11.1]
* E2F2 (102525226): transcription factor E2F2 [K09389]
* GAB1 (102529162): LOW QUALITY PROTEIN: GRB2-associated-binding protein 1 [K09593]
* DDB2 (102532209): DNA damage-binding protein 2 isoform X7 [K10140]
* KEAP1 (102529949): kelch-like protein 19 [K10456]
* TERT (102539135): LOW QUALITY PROTEIN: telomerase reverse transcriptase [K11126; EC 2.7.7.49]
* ACTL6A (102544604): actin-like protein 6A [K11340]
* SMARCA4 (102532609): SWI/SNF-related matrix-associated actin-dependent regulator of chromatin subfamily A member 2/4 [K11647; EC 5.6.2.-]
* SMARCA2 (107035097): SWI/SNF-related matrix-associated actin-dependent regulator of chromatin subfamily A member 2/4 [K11647; EC 5.6.2.-]
* SMARCB1 (102526992): SWI/SNF-related matrix-associated actin-dependent regulator of chromatin subfamily B member 1 isoform X1 [K11648]
* SMARCC1 (102539795): SWI/SNF-related matrix-associated actin-dependent regulator of chromatin subfamily C [K11649]
* SMARCC2 (102542679): SWI/SNF-related matrix-associated actin-dependent regulator of chromatin subfamily C [K11649]
* SMARCD3 (102526204): SWI/SNF-related matrix-associated actin-dependent regulator of chromatin subfamily D [K11650]
* SMARCD2 (102536548): SWI/SNF-related matrix-associated actin-dependent regulator of chromatin subfamily D [K11650]
* SMARCD1 (102541298): SWI/SNF-related matrix-associated actin-dependent regulator of chromatin subfamily D [K11650]
* SMARCE1 (102524637): SWI/SNF-related matrix-associated actin-dependent regulator of chromatin subfamily E member 1 [K11651]
* ACTL6B (102539653): actin-like protein 6B [K11652]
* ARID1B (102525401): AT-rich interactive domain-containing protein 1 [K11653]
* ARID1A (102528455): AT-rich interactive domain-containing protein 1 [K11653]
* BRD7 (102529240): bromodomain-containing protein 7 [K11723]
* PBRM1 (102535026): protein polybromo-1 [K11757]
* ARID2 (102545948): AT-rich interactive domain-containing protein 2 [K11765]
* TGFB1 (102539136): transforming growth factor beta-1 proprotein precursor [K13375]
* TGFB2 (102543548): transforming growth factor beta-2 proprotein isoform X1 [K13376]
* TGFB3 (102534848): transforming growth factor beta-3 proprotein [K13377]
* IGF2 (102532626): insulin-like growth factor II isoform X4 [K13769]
* BAK1 (102528494): bcl-2 homologous antagonist/killer isoform X1 [K14021]
* SHC2 (102526634): SHC-transforming protein 2 isoform X1 [K17447]
* SHC3 (102541852): SHC-transforming protein 3 [K17448]
* SHC4 (102528702): SHC-transforming protein 4 [K17449]
* E2F1 (102527293): transcription factor E2F1 [K17454]
* PRKCB (102526158): protein kinase C beta type isoform X1 [K19662; EC 2.7.11.13]
* PRKCG (102542323): protein kinase C gamma type [K19663; EC 2.7.11.13]
* TXNRD2 (102527130): thioredoxin reductase 2, mitochondrial isoform X1 [K22182; EC 1.8.1.9]
* TXNRD3 (102534756): thioredoxin reductase 3 isoform X1 [K22182; EC 1.8.1.9]
* TXNRD1 (102545462): thioredoxin reductase 1, cytoplasmic isoform X2 [K22182; EC 1.8.1.9]
* PHF10 (102542345): BRG1-associated factor 45A [K22197]
* DPF3 (102534012): zinc finger protein neuro-d4/cer-d4 [K22198]
* DPF1 (102536461): zinc finger protein neuro-d4/cer-d4 [K22198]
* SMAD3 (102531396): mothers against decapentaplegic homolog 3 [K23605]
* GSTP1 (102537998): glutathione S-transferase P [K23790; EC 2.5.1.18]
* 102538267: glutathione S-transferase P [K23790; EC 2.5.1.18]
* 102541613: glutathione S-transferase P-like [K23790; EC 2.5.1.18]
